Organism: Candidatus Pantoea carbekii. Proteins placed by automatic annotation (unreviewed entries).

Sub-pathway: D-ribose 5-phosphate from D-ribulose 5-phosphate (non-oxidative stage)
Step 1 of 1: ribose-5-phosphate isomerase (EC 5.3.1.6). Genes: rpiA (HHS_01370, U3U6Y6)
  aldehydo-D-ribose 5-phosphate = D-ribulose 5-phosphate [RHEA:14657]

Sub-pathway: D-glyceraldehyde 3-phosphate and beta-D-fructose 6-phosphate from D-ribose 5-phosphate and D-xylulose 5-phosphate (non-oxidative stage)
Step 2 of 3: transaldolase (EC 2.2.1.2). Genes: talB (HHS_05080, U3U9H1)
  D-sedoheptulose 7-phosphate + D-glyceraldehyde 3-phosphate = D-erythrose 4-phosphate + beta-D-fructose 6-phosphate [RHEA:17053]

Sub-pathway: D-ribulose 5-phosphate from D-glucose 6-phosphate (oxidative stage)
Step 1 of 3: glucose-6-phosphate dehydrogenase (NADP(+)) (EC 1.1.1.49); glucose-6-phosphate dehydrogenase [NAD(P)(+)] (EC 1.1.1.363). Genes: zwf (HHS_05990, U3U899)
  D-glucose 6-phosphate + NADP(+) = 6-phospho-D-glucono-1,5-lactone + NADPH + H(+) [RHEA:15841]
Step 3 of 3: phosphogluconate dehydrogenase (NADP(+)-dependent, decarboxylating) (EC 1.1.1.44). Genes: gnd (HHS_05700, U3U6F6)
  6-phospho-D-gluconate + NADP(+) = D-ribulose 5-phosphate + CO2 + NADPH [RHEA:10116]

Pathway: pentose phosphate pathway (carbohydrate degradation) in Candidatus Pantoea carbekii.
